Pathway: Valine, leucine and isoleucine biosynthesis - Ectopseudomonas chengduensis
KEGG pathway pche00290
Organism: Ectopseudomonas chengduensis (Prokaryotes > Bacteria > other Gammaproteobacteria > Ectopseudomonas)
The steps and any description are KEGG's general ones. This genome's genes are matched to them by orthology.
Class: Metabolism > Amino acid metabolism

Valine/isoleucine biosynthesis, pyruvate => valine / 2-oxobutanoate => isoleucine (module M00019, complete in this genome)
Step 1: Pyruvate => (S)-2-Acetolactate. (S)-2-Acetolactate + CO2 <=> 2 Pyruvate (R00226, EC 2.2.1.6). Catalysed by acetolactate synthase I/II/III large subunit: QYM18_16990, QYM18_02365; acetolactate synthase I/III small subunit: ilvN (QYM18_02360).
Step 2: (S)-2-Acetolactate <=> 3-Hydroxy-3-methyl-2-oxobutanoic acid (R05071, EC 1.1.1.86). Catalysed by ketol-acid reductoisomerase: ilvC (QYM18_02350).
Step 3: 3-Hydroxy-3-methyl-2-oxobutanoic acid <=> (R)-2,3-Dihydroxy-3-methylbutanoate. (R)-2,3-Dihydroxy-3-methylbutanoate + NADP+ <=> 3-Hydroxy-3-methyl-2-oxobutanoic acid + NADPH + H+ (R04440, EC 1.1.1.86). Catalysed by ketol-acid reductoisomerase: ilvC.
Alternative to steps 2-3: (S)-2-Acetolactate => (R)-2,3-Dihydroxy-3-methylbutanoate. (R)-2,3-Dihydroxy-3-methylbutanoate + NADP+ <=> (S)-2-Acetolactate + NADPH + H+ (R04439, EC 1.1.1.86). Catalysed by ketol-acid reductoisomerase: ilvC.
Step 4: (R)-2,3-Dihydroxy-3-methylbutanoate => 3-Methyl-2-oxobutanoic acid. (R)-2,3-Dihydroxy-3-methylbutanoate <=> 3-Methyl-2-oxobutanoic acid + H2O (R04441, EC 4.2.1.9). Catalysed by dihydroxy-acid dehydratase: ilvD (QYM18_05660).
Step 5: 3-Methyl-2-oxobutanoic acid => L-Valine. L-Valine + 2-Oxoglutarate <=> 3-Methyl-2-oxobutanoic acid + L-Glutamate (R01214, EC 2.6.1.42). Catalysed by branched-chain amino acid aminotransferase: QYM18_10530.
Step 6: New starting compound: 2-Oxobutanoate => (S)-2-Aceto-2-hydroxybutanoate. Pyruvate + 2-Oxobutanoate <=> (S)-2-Aceto-2-hydroxybutanoate + CO2 (R08648, EC 2.2.1.6). Catalysed by acetolactate synthase I/II/III large subunit: QYM18_16990, QYM18_02365; acetolactate synthase I/III small subunit: ilvN.
Step 7: (S)-2-Aceto-2-hydroxybutanoate <=> (R)-3-Hydroxy-3-methyl-2-oxopentanoate (R05069, EC 1.1.1.86). Catalysed by ketol-acid reductoisomerase: ilvC.
Step 8: (R)-3-Hydroxy-3-methyl-2-oxopentanoate <=> (R)-2,3-Dihydroxy-3-methylpentanoate. (R)-2,3-Dihydroxy-3-methylpentanoate + NADP+ <=> (R)-3-Hydroxy-3-methyl-2-oxopentanoate + NADPH + H+ (R05068, EC 1.1.1.86). Catalysed by ketol-acid reductoisomerase: ilvC.
Step 9: (R)-2,3-Dihydroxy-3-methylpentanoate => (S)-3-Methyl-2-oxopentanoic acid. (R)-2,3-Dihydroxy-3-methylpentanoate <=> (S)-3-Methyl-2-oxopentanoic acid + H2O (R05070, EC 4.2.1.9). Catalysed by dihydroxy-acid dehydratase: ilvD.
Step 10: (S)-3-Methyl-2-oxopentanoic acid => L-Isoleucine. L-Isoleucine + 2-Oxoglutarate <=> (S)-3-Methyl-2-oxopentanoic acid + L-Glutamate (R02199, EC 2.6.1.42). Catalysed by branched-chain amino acid aminotransferase: QYM18_10530.

Leucine biosynthesis, 2-oxoisovalerate => 2-oxoisocaproate (module M00432, complete in this genome)
Step 1: 3-Methyl-2-oxobutanoic acid + Acetyl-CoA => alpha-Isopropylmalate. alpha-Isopropylmalate + CoA <=> Acetyl-CoA + 3-Methyl-2-oxobutanoic acid + H2O (R01213, EC 2.3.3.13). Catalysed by 2-isopropylmalate synthase: leuA (QYM18_01730).
Step 2: alpha-Isopropylmalate <=> (2R,3S)-3-Isopropylmalate. alpha-Isopropylmalate <=> 2-Isopropylmaleate + H2O (R03968, EC 4.2.1.33). Catalysed by 3-isopropylmalate/(R)-2-methylmalate dehydratase large subunit: leuC (QYM18_17530); 3-isopropylmalate/(R)-2-methylmalate dehydratase small subunit: leuD (QYM18_17535). Then: (2R,3S)-3-Isopropylmalate <=> 2-Isopropylmaleate + H2O (R04001, EC 4.2.1.33). Catalysed by 3-isopropylmalate/(R)-2-methylmalate dehydratase large subunit: leuC; 3-isopropylmalate/(R)-2-methylmalate dehydratase small subunit: leuD.
Step 3: (2R,3S)-3-Isopropylmalate => 4-Methyl-2-oxopentanoate. (2R,3S)-3-Isopropylmalate + NAD+ <=> (2S)-2-Isopropyl-3-oxosuccinate + NADH + H+ (R04426, EC 1.1.1.85). Catalysed by 3-isopropylmalate dehydrogenase: leuB (QYM18_17540). Then: 4-Methyl-2-oxopentanoate + CO2 <=> (2S)-2-Isopropyl-3-oxosuccinate (R01652). Non-enzymatic.

Isoleucine biosynthesis, pyruvate => 2-oxobutanoate (module M00535, partly present)
Step 1: Pyruvate => (R)-2-Methylmalate. Reaction R07399. No gene is listed for this step.
Step 2: (R)-2-Methylmalate => 2-Methylmaleate. (R)-2-Methylmalate <=> 2-Methylmaleate + H2O (R03896, EC 4.2.1.35). Catalysed by 3-isopropylmalate/(R)-2-methylmalate dehydratase large subunit: leuC; 3-isopropylmalate/(R)-2-methylmalate dehydratase small subunit: leuD.
Step 3: 2-Methylmaleate => D-erythro-3-Methylmalate. 2-Methylmaleate + H2O <=> D-erythro-3-Methylmalate (R03898, EC 4.2.1.35). Catalysed by 3-isopropylmalate/(R)-2-methylmalate dehydratase large subunit: leuC; 3-isopropylmalate/(R)-2-methylmalate dehydratase small subunit: leuD.
Step 4: D-erythro-3-Methylmalate => 2-Oxobutanoate. 2-Oxobutanoate + CO2 + NADH + H+ <=> D-erythro-3-Methylmalate + NAD+ (R00994, EC 1.1.1.85). Catalysed by 3-isopropylmalate dehydrogenase: leuB.

Further reactions
L-Threonine => 2-Oxobutanoate. L-Threonine <=> 2-Oxobutanoate + Ammonia (R00996, EC 4.3.1.19). Catalysed by threonine dehydratase: ilvA (QYM18_05745), eutB (QYM18_07815), QYM18_03430.
3-Methyl-2-oxobutanoic acid <=> L-Valine. L-Valine + Pyruvate <=> 3-Methyl-2-oxobutanoic acid + L-Alanine (R01215, EC 2.6.1.66). Catalysed by alanine-synthesizing transaminase: QYM18_20925.
3-Methyl-2-oxobutanoic acid => L-Valine. L-Valine + H2O + NAD+ <=> 3-Methyl-2-oxobutanoic acid + Ammonia + NADH + H+ (R01434, EC 1.4.1.9). Catalysed by leucine dehydrogenase: QYM18_00800, QYM18_22950.
(S)-3-Methyl-2-oxopentanoic acid => L-Isoleucine. L-Isoleucine + NAD+ + H2O <=> (S)-3-Methyl-2-oxopentanoic acid + Ammonia + NADH + H+ (R02196, EC 1.4.1.9). Catalysed by leucine dehydrogenase: QYM18_00800, QYM18_22950.
L-Leucine <=> 4-Methyl-2-oxopentanoate. L-Leucine + H2O + NAD+ <=> 4-Methyl-2-oxopentanoate + Ammonia + NADH + H+ (R01088, EC 1.4.1.9). Catalysed by leucine dehydrogenase: QYM18_00800, QYM18_22950.
L-Leucine <=> 4-Methyl-2-oxopentanoate. L-Leucine + 2-Oxoglutarate <=> 4-Methyl-2-oxopentanoate + L-Glutamate (R01090, EC 2.6.1.42). Catalysed by branched-chain amino acid aminotransferase: QYM18_10530.

Compounds on the reference map, across all species
Pyruvate; Acetyl-CoA; 2-Oxobutanoate; L-Leucine; 3-Methyl-2-oxobutanoic acid; L-Valine; L-Threonine; 4-Methyl-2-oxopentanoate; L-Isoleucine; (S)-3-Methyl-2-oxopentanoic acid; 2-Methylmaleate; alpha-Isopropylmalate; (R)-2-Methylmalate; 2-Isopropylmaleate; 3-Hydroxy-3-methyl-2-oxobutanoic acid; (2S)-2-Isopropyl-3-oxosuccinate; (R)-2,3-Dihydroxy-3-methylbutanoate; (2R,3S)-3-Isopropylmalate; (S)-2-Aceto-2-hydroxybutanoate; (R)-2,3-Dihydroxy-3-methylpentanoate; (S)-2-Acetolactate; D-erythro-3-Methylmalate; (R)-3-Hydroxy-3-methyl-2-oxopentanoate

Modules complete in this genome
Valine/isoleucine biosynthesis, pyruvate => valine / 2-oxobutanoate => isoleucine (M00019)
Isoleucine biosynthesis, threonine => 2-oxobutanoate => isoleucine (M00570)
Leucine biosynthesis, 2-oxoisovalerate => 2-oxoisocaproate (M00432)

Related pathways
Glycine, serine and threonine metabolism; Valine, leucine and isoleucine degradation; Pyruvate metabolism
